Peptidoglycan biosynthesis in Parasedimentitalea huanghaiensis

Class: Cell wall biogenesis. Proteins placed by automatic annotation (unreviewed entries).

Member: D-alanine--D-alanine ligase (EC 6.3.2.4). Genes: ddl (GO984_08060, A0A6L6WE89)
  2 D-alanine + ATP = D-alanyl-D-alanine + ADP + phosphate + H(+) [RHEA:11224]
Member: UDP-N-acetylmuramate dehydrogenase (EC 1.3.1.98). Genes: murB (GO984_08055, A0A6L6WFR0)
  UDP-N-acetyl-alpha-D-muramate + NADP(+) = UDP-N-acetyl-3-O-(1-carboxyvinyl)-alpha-D-glucosamine + NADPH + H(+) [RHEA:12248]
Member: glutamate racemase (EC 5.1.1.3). Genes: murI (GO984_02480, A0A6L6WAE9)
  L-glutamate = D-glutamate [RHEA:12813]
Member: UDP-N-acetylmuramoyl-L-alanine--D-glutamate ligase (EC 6.3.2.9). Genes: murD (GO984_08015, A0A6L6WES6)
  UDP-N-acetyl-alpha-D-muramoyl-L-alanine + D-glutamate + ATP = UDP-N-acetyl-alpha-D-muramoyl-L-alanyl-D-glutamate + ADP + phosphate + H(+) [RHEA:16429]
Member: UDP-N-acetylglucosamine 1-carboxyvinyltransferase (EC 2.5.1.7). Genes: murA (GO984_22000, A0A6L6WKY5)
  phosphoenolpyruvate + UDP-N-acetyl-alpha-D-glucosamine = UDP-N-acetyl-3-O-(1-carboxyvinyl)-alpha-D-glucosamine + phosphate [RHEA:18681]
Member: UDP-N-acetylmuramate--L-alanine ligase (EC 6.3.2.8). Genes: murC (GO984_08035, A0A6L6WGQ1)
  UDP-N-acetyl-alpha-D-muramate + L-alanine + ATP = UDP-N-acetyl-alpha-D-muramoyl-L-alanine + ADP + phosphate + H(+) [RHEA:23372]
Member: UDP-N-acetylmuramoyl-L-alanyl-D-glutamate--2,6-diaminopimelate ligase (EC 6.3.2.13). Genes: murE (GO984_07995, A0A6L6WI76)
  UDP-N-acetyl-alpha-D-muramoyl-L-alanyl-D-glutamate + meso-2,6-diaminopimelate + ATP = UDP-N-acetyl-alpha-D-muramoyl-L-alanyl-gamma-D-glutamyl-meso-2,6-diaminopimelate + ADP + phosphate + H(+) [RHEA:23676]
Member: peptidoglycan glycosyltransferase (EC 2.4.99.28). Genes: GO984_05955 (A0A6L6WDL7), pbpC (GO984_06635, A0A6L6WFU6), rodA (GO984_15425, A0A6L6WH76), mtgA (GO984_11970, A0A6L6WKC3), GO984_20975 (A0A6L6WMQ2)
  [GlcNAc-(1->4)-Mur2Ac(oyl-L-Ala-gamma-D-Glu-L-Lys-D-Ala-D-Ala)](n)-di-trans,octa-cis-undecaprenyl diphosphate + beta-D-GlcNAc-(1->4)-Mur2Ac(oyl-L-Ala-gamma-D-Glu-L-Lys-D-Ala-D-Ala)-di-trans,octa-cis-undecaprenyl diphosphate = [GlcNAc-(1->4)-Mur2Ac(oyl-L-Ala-gamma-D-Glu-L-Lys-D-Ala-D-Ala)](n+1)-di-trans,octa-cis-undecaprenyl diphosphate + di-trans,octa-cis-undecaprenyl diphosphate + H(+) [RHEA:23708]
Member: UDP-N-acetylmuramoyl-tripeptide--D-alanyl-D-alanine ligase (EC 6.3.2.10). Genes: murF (GO984_08000, A0A6L6WEQ2)
  D-alanyl-D-alanine + UDP-N-acetyl-alpha-D-muramoyl-L-alanyl-gamma-D-glutamyl-meso-2,6-diaminopimelate + ATP = UDP-N-acetyl-alpha-D-muramoyl-L-alanyl-gamma-D-glutamyl-meso-2,6-diaminopimeloyl-D-alanyl-D-alanine + ADP + phosphate + H(+) [RHEA:28374]
Member: phospho-N-acetylmuramoyl-pentapeptide-transferase (EC 2.7.8.13). Genes: mraY (GO984_08005, A0A6L6WFN9)
  UDP-N-acetyl-alpha-D-muramoyl-L-alanyl-gamma-D-glutamyl-meso-2,6-diaminopimeloyl-D-alanyl-D-alanine + di-trans,octa-cis-undecaprenyl phosphate = di-trans,octa-cis-undecaprenyl diphospho-N-acetyl-alpha-D-muramoyl-L-alanyl-D-glutamyl-meso-2,6-diaminopimeloyl-D-alanyl-D-alanine + UMP [RHEA:28386]
Member: undecaprenyldiphospho-muramoylpentapeptide beta-N-acetylglucosaminyltransferase (EC 2.4.1.227). Genes: murG (GO984_08030, A0A6L6WDH3)
  di-trans,octa-cis-undecaprenyl diphospho-N-acetyl-alpha-D-muramoyl-L-alanyl-D-glutamyl-meso-2,6-diaminopimeloyl-D-alanyl-D-alanine + UDP-N-acetyl-alpha-D-glucosamine = di-trans,octa-cis-undecaprenyl diphospho-[N-acetyl-alpha-D-glucosaminyl-(1->4)]-N-acetyl-alpha-D-muramoyl-L-alanyl-D-glutamyl-meso-2,6-diaminopimeloyl-D-alanyl-D-alanine + UDP + H(+) [RHEA:31227]
Other members. Genes: GO984_02590 (A0A6L6WA45), GO984_01950 (A0A6L6WBH2), GO984_11460 (A0A6L6WGN7), GO984_12640 (A0A6L6WHD9), murJ (GO984_15530, A0A6L6WHN0), GO984_15300 (A0A6L6WJ25), GO984_18390 (A0A6L6WK36), GO984_18380 (A0A6L6WKX0), GO984_17520 (A0A6L6WNL5)
